Organism: Mus musculus
EC: 2.7.1.137

Function:
Catalytic subunit of the PI3K complex that mediates formation of phosphatidylinositol 3-phosphate; different complex forms are believed to play a role in multiple membrane trafficking pathways: PI3KC3-C1 is involved in initiation of autophagosomes and PI3KC3-C2 in maturation of autophagosomes and endocytosis. Involved in regulation of degradative endocytic trafficking and required for the abcission step in cytokinesis, probably in the context of PI3KC3-C2. Involved in the transport of lysosomal enzyme precursors to lysosomes. Required for transport from early to late endosomes (By similarity).

Reactions catalysed:
1-Phosphatidyl-D-myo-inositol + Adenosine triphosphate => 1-phosphatidyl-1D-myo-inositol 4-phosphate + Adenosine diphosphate
PI(16:0/18:1(9Z)) + Adenosine triphosphate => PIP[4'](16:0/18:1(9Z)) + Adenosine diphosphate

Enzyme or complex: Phosphatidylinositol 4-kinase alpha (Phosphatidylinositol 3-kinase catalytic subunit type 3, Pik3c3, UniProt Q6PF93)